AGORA2 Porphyromonas gingivicanis JCM 15907: Fructose and mannose metabolism
Organism: Porphyromonas gingivicanis JCM 15907
4 reactions and 4 genes.
Reactions are grouped by the subsystem they have in other AGORA2 strains.

- GDP + proton + D-Mannose 1-phosphate → GDP-alpha-D-mannose(2-) + hydrogenphosphate in the cytoplasm. Mannose-1-Phosphate Guanylyltransferase (GDP) (EC 2.7.7.22), encoded by JCM15907_RS05235.
- GDP-alpha-D-mannose(2-) → GDP-4-dehydro-6-deoxy-alpha-D-mannose(2-) + Water in the cytoplasm. GDP-D-Mannose Dehydratase (EC 4.2.1.47), encoded by JCM15907_RS02015.
- GDP-4-dehydro-6-deoxy-alpha-D-mannose(2-) + proton + Nicotinamide adenine dinucleotide phosphate - reduced → GDP-L-fucose(2-) + Nicotinamide adenine dinucleotide phosphate in the cytoplasm. GDP-L-Fucose Synthase (EC 1.1.1.271), encoded by JCM15907_RS02010.
- D-Mannose 6-phosphate ⇌ D-Fructose 6-phosphate in the cytoplasm. Mannose-6-Phosphate Isomerase (EC 5.3.1.8), encoded by JCM15907_RS11190.